Amino acid metabolism > biosynthesis > serine family > non-photorespiratory serine > phosphoserine phosphatase
Brassica oleracea, MapMan bin assignment (PLAZA 5.0)

Identifier: 4.1.4.1.3
Parent bin: Amino acid metabolism > biosynthesis > serine family > non-photorespiratory serine

Genes assigned to this bin (2):
- BolC5t30393H
- BolC8t49507H
